# Caprolactam degradation - Billgrantia antri
KEGG pathway hsv00930
Organism: Billgrantia antri (Prokaryotes > Bacteria > other Gammaproteobacteria > Billgrantia)
Derived from the reference map by orthology, which does not show that the pathway is active here.
Class: Metabolism > Xenobiotics biodegradation and metabolism

## Reactions
epsilon-Caprolactone => 6-Hydroxyhexanoic acid. epsilon-Caprolactone + H2O <=> 6-Hydroxyhexanoic acid (R03751, EC 3.1.1.17). Catalysed by gluconolactonase: HNO53_01490.
Adipyl-CoA => 5-Carboxy-2-pentenoyl-CoA. Adipyl-CoA + FAD <=> 5-Carboxy-2-pentenoyl-CoA + FADH2 (R06943, EC 1.3.99.-). Catalysed by acyl-CoA dehydrogenase: HNO53_10570.
5-Carboxy-2-pentenoyl-CoA => (3S)-3-Hydroxyadipyl-CoA. 5-Carboxy-2-pentenoyl-CoA + H2O <=> (3S)-3-Hydroxyadipyl-CoA (R06942, EC 4.2.1.17). Catalysed by 3-hydroxyacyl-CoA dehydrogenase / enoyl-CoA hydratase / 3-hydroxybutyryl-CoA epimerase / enoyl-CoA isomerase: fadB (HNO53_14695).
(3S)-3-Hydroxyadipyl-CoA => 3-Oxoadipyl-CoA. (3S)-3-Hydroxyadipyl-CoA + NAD+ <=> 3-Oxoadipyl-CoA + NADH + H+ (R06941, EC 1.1.1.35). Catalysed by 3-hydroxyacyl-CoA dehydrogenase / enoyl-CoA hydratase / 3-hydroxybutyryl-CoA epimerase / enoyl-CoA isomerase: fadB.
